A KEGG organism pathway
Organism: Bordetella bronchialis (Prokaryotes > Bacteria > Betaproteobacteria > Bordetella)
Genes are placed on KEGG's reference pathway by orthology. The organism may not use every step.

Reactions:
  UDP-N-acetyl-alpha-D-glucosamine => UDP-N-acetyl-3-(1-carboxyvinyl)-D-glucosamine. Phosphoenolpyruvate + UDP-N-acetyl-alpha-D-glucosamine <=> UDP-N-acetyl-3-(1-carboxyvinyl)-D-glucosamine + Orthophosphate (R00660, EC 2.5.1.7). Catalysed by UDP-N-acetylglucosamine 1-carboxyvinyltransferase: BAU06_00865, BAU06_03990.
  UDP-N-acetyl-3-(1-carboxyvinyl)-D-glucosamine => UDP-N-acetylmuramate. UDP-N-acetylmuramate + NAD+ <=> UDP-N-acetyl-3-(1-carboxyvinyl)-D-glucosamine + NADH + H+ (R03191, EC 1.3.1.98). Catalysed by UDP-N-acetylmuramate dehydrogenase: BAU06_05855.
  UDP-N-acetylmuramate => UDP-N-acetylmuramoyl-L-alanine. ATP + UDP-N-acetylmuramate + L-Alanine <=> ADP + Orthophosphate + UDP-N-acetylmuramoyl-L-alanine (R03193, EC 6.3.2.8). Catalysed by UDP-N-acetylmuramate--alanine ligase: BAU06_20390.
  UDP-N-acetylmuramoyl-L-alanine => UDP-N-acetylmuramoyl-L-alanyl-D-glutamate. ATP + UDP-N-acetylmuramoyl-L-alanine + D-Glutamate <=> ADP + Orthophosphate + UDP-N-acetylmuramoyl-L-alanyl-D-glutamate (R02783, EC 6.3.2.9). Catalysed by UDP-N-acetylmuramoylalanine--D-glutamate ligase: BAU06_20405.
  UDPMurNAc(oyl-L-Ala-D-gamma-Glu-L-Lys-D-Ala-D-Ala) + di-trans,poly-cis-Undecaprenyl phosphate => MurAc(oyl-L-Ala-D-gamma-Glu-L-Lys-D-Ala-D-Ala)-diphospho-undecaprenol. UDPMurNAc(oyl-L-Ala-D-gamma-Glu-L-Lys-D-Ala-D-Ala) + di-trans,poly-cis-Undecaprenyl phosphate <=> UMP + MurAc(oyl-L-Ala-D-gamma-Glu-L-Lys-D-Ala-D-Ala)-diphospho-undecaprenol (R05629, EC 2.7.8.13). Catalysed by phospho-N-acetylmuramoyl-pentapeptide-transferase: BAU06_20410.
  MurAc(oyl-L-Ala-D-gamma-Glu-L-Lys-D-Ala-D-Ala)-diphospho-undecaprenol => Undecaprenyl-diphospho-N-acetylmuramoyl-(N-acetylglucosamine)-L-alanyl-gamma-D-glutamyl-L-lysyl-D-alanyl-D-alanine. MurAc(oyl-L-Ala-D-gamma-Glu-L-Lys-D-Ala-D-Ala)-diphospho-undecaprenol + UDP-N-acetyl-alpha-D-glucosamine <=> Undecaprenyl-diphospho-N-acetylmuramoyl-(N-acetylglucosamine)-L-alanyl-gamma-D-glutamyl-L-lysyl-D-alanyl-D-alanine + UDP (R05662, EC 2.4.1.227). Catalysed by UDP-N-acetylglucosamine--N-acetylmuramyl-(pentapeptide) pyrophosphoryl-undecaprenol N-acetylglucosamine transferase: BAU06_20395.
  UDP-N-acetylmuramoyl-L-alanyl-D-glutamate => UDP-N-acetylmuramoyl-L-alanyl-gamma-D-glutamyl-meso-2,6-diaminopimelate. ATP + UDP-N-acetylmuramoyl-L-alanyl-D-glutamate + meso-2,6-Diaminoheptanedioate <=> ADP + Orthophosphate + UDP-N-acetylmuramoyl-L-alanyl-gamma-D-glutamyl-meso-2,6-diaminopimelate (R02788, EC 6.3.2.13). Catalysed by MurE/MurF fusion protein: BAU06_20415.
  UDP-N-acetylmuramoyl-L-alanyl-gamma-D-glutamyl-meso-2,6-diaminopimelate + D-Alanyl-D-alanine => UDP-N-acetylmuramoyl-L-alanyl-D-glutamyl-6-carboxy-L-lysyl-D-alanyl-D-alanine. ATP + UDP-N-acetylmuramoyl-L-alanyl-gamma-D-glutamyl-meso-2,6-diaminopimelate + D-Alanyl-D-alanine <=> ADP + Orthophosphate + UDP-N-acetylmuramoyl-L-alanyl-D-glutamyl-6-carboxy-L-lysyl-D-alanyl-D-alanine (R04617, EC 6.3.2.10). Catalysed by MurE/MurF fusion protein: BAU06_20415.
  UDP-N-acetylmuramoyl-L-alanyl-D-glutamyl-6-carboxy-L-lysyl-D-alanyl-D-alanine + di-trans,poly-cis-Undecaprenyl phosphate => Undecaprenyl-diphospho-N-acetylmuramoyl-L-alanyl-D-glutamyl-meso-2,6-diaminopimeloyl-D-alanyl-D-alanine. UDP-N-acetylmuramoyl-L-alanyl-D-glutamyl-6-carboxy-L-lysyl-D-alanyl-D-alanine + di-trans,poly-cis-Undecaprenyl phosphate <=> UMP + Undecaprenyl-diphospho-N-acetylmuramoyl-L-alanyl-D-glutamyl-meso-2,6-diaminopimeloyl-D-alanyl-D-alanine (R05630, EC 2.7.8.13). Catalysed by phospho-N-acetylmuramoyl-pentapeptide-transferase: BAU06_20410.
  Undecaprenyl-diphospho-N-acetylmuramoyl-L-alanyl-D-glutamyl-meso-2,6-diaminopimeloyl-D-alanyl-D-alanine => Undecaprenyl-diphospho-N-acetylmuramoyl-(N-acetylglucosamine)-L-alanyl-D-glutamyl-meso-2,6-diaminopimeloyl-D-alanyl-D-alanine. Undecaprenyl-diphospho-N-acetylmuramoyl-L-alanyl-D-glutamyl-meso-2,6-diaminopimeloyl-D-alanyl-D-alanine + UDP-N-acetyl-alpha-D-glucosamine <=> Undecaprenyl-diphospho-N-acetylmuramoyl-(N-acetylglucosamine)-L-alanyl-D-glutamyl-meso-2,6-diaminopimeloyl-D-alanyl-D-alanine + UDP (R05032, EC 2.4.1.227). Catalysed by UDP-N-acetylglucosamine--N-acetylmuramyl-(pentapeptide) pyrophosphoryl-undecaprenol N-acetylglucosamine transferase: BAU06_20395.
  UDP-N-acetyl-3-(1-carboxyvinyl)-D-glucosamine => UDP-N-acetylmuramate. UDP-N-acetylmuramate + NADP+ <=> UDP-N-acetyl-3-(1-carboxyvinyl)-D-glucosamine + NADPH + H+ (R03192, EC 1.3.1.98). Catalysed by UDP-N-acetylmuramate dehydrogenase: BAU06_05855.
  D-Alanine <=> D-Alanyl-D-alanine. ATP + 2 D-Alanine <=> ADP + Orthophosphate + D-Alanyl-D-alanine (R01150, EC 6.3.2.4). Catalysed by D-alanine-D-alanine ligase: BAU06_20385.
  trans,trans-Farnesyl diphosphate => di-trans,poly-cis-Undecaprenyl diphosphate. trans,trans-Farnesyl diphosphate + 8 Isopentenyl diphosphate <=> di-trans,poly-cis-Undecaprenyl diphosphate + 8 Diphosphate (R06447, EC 2.5.1.31). Catalysed by undecaprenyl diphosphate synthase: BAU06_11630.
  di-trans,poly-cis-Undecaprenyl diphosphate => di-trans,poly-cis-Undecaprenyl phosphate. di-trans,poly-cis-Undecaprenyl diphosphate + H2O <=> di-trans,poly-cis-Undecaprenyl phosphate + Orthophosphate (R05627, EC 3.6.1.27). Catalysed by undecaprenyl-diphosphatase: BAU06_07135.

Other genes on the map:
  BAU06_22705: monofunctional biosynthetic peptidoglycan transglycosylase [K03814; EC 2.4.99.28]
  BAU06_09980: penicillin-binding protein [K05366; EC 2.4.99.28, 3.4.16.4]
  BAU06_25365: penicillin-binding protein [K05366; EC 2.4.99.28, 3.4.16.4]
  BAU06_16320: penicillin-binding protein 1C [K05367; EC 2.4.99.28]
  BAU06_20420: cell division protein [K03587; EC 3.4.16.4]
  BAU06_24630: peptidase [K07258; EC 3.4.16.4]
  BAU06_08920: peptidase [K07258; EC 3.4.16.4]
  BAU06_04840: D-alanyl-D-alanine carboxypeptidase/D-alanyl-D-alanine-endopeptidase [K07259; EC 3.4.16.4, 3.4.21.-]

Compounds on the reference map, across all species:
UDP-N-acetyl-alpha-D-glucosamine; D-Alanine; trans,trans-Farnesyl diphosphate; UDP-N-acetylmuramoyl-L-alanyl-D-glutamate; D-Alanyl-D-alanine; UDP-N-acetylmuramate; UDP-N-acetylmuramoyl-L-alanine; di-trans,poly-cis-Undecaprenyl diphosphate; UDP-N-acetyl-3-(1-carboxyvinyl)-D-glucosamine; UDPMurNAc(oyl-L-Ala-D-gamma-Glu-L-Lys-D-Ala-D-Ala); MurAc(oyl-L-Ala-D-gamma-Glu-L-Lys-D-Ala-D-Ala)-diphospho-undecaprenol; UDP-N-acetylmuramoyl-L-alanyl-gamma-D-glutamyl-meso-2,6-diaminopimelate; UDP-N-acetylmuramoyl-L-alanyl-D-glutamyl-6-carboxy-L-lysyl-D-alanyl-D-alanine; UDP-N-acetylmuramoyl-L-alanyl-gamma-D-glutamyl-L-lysine; Undecaprenyl-diphospho-N-acetylmuramoyl-(N-acetylglucosamine)-L-alanyl-gamma-D-glutamyl-L-lysyl-D-alanyl-D-alanine; Undecaprenyl-diphospho-N-acetylmuramoyl-(N-acetylglucosamine)-L-alanyl-D-isoglutaminyl-L-lysyl-D-alanyl-D-alanine; Undecaprenyl-diphospho-N-acetylmuramoyl-(N-acetylglucosamine)-L-alanyl-D-isoglutaminyl-L-lysyl-(glycyl)5-D-alanyl-D-alanine; Crosslinked peptidoglycan; Undecaprenyl-diphospho-N-acetylmuramoyl-L-alanyl-D-glutamyl-meso-2,6-diaminopimeloyl-D-alanyl-D-alanine; Undecaprenyl-diphospho-N-acetylmuramoyl-(N-acetylglucosamine)-L-alanyl-D-glutamyl-meso-2,6-diaminopimeloyl-D-alanyl-D-alanine; Undecaprenyl-diphospho-N-acetylmuramoyl-(N-acetylglucosamine)-L-alanyl-D-isoglutaminyl-L-lysyl-(glycyl)-D-alanyl-D-alanine; Undecaprenyl-diphospho-N-acetylmuramoyl-(N-acetylglucosamine)-L-alanyl-D-isoglutaminyl-L-lysyl-(glycyl)3-D-alanyl-D-alanine; Undecaprenyl-diphospho-N-acetylmuramoyl-(N-acetylglucosamine)-L-alanyl-gamma-D-glutamyl-L-lysyl-(L-alanyl-L-alanyl)-D-alanyl-D-alanine; Undecaprenyl-diphospho-N-acetylmuramoyl-(N-acetylglucosamine)-L-alanyl-gamma-D-glutamyl-L-lysyl-(L-alanyl)-D-alanyl-D-alanine; di-trans,poly-cis-Undecaprenyl phosphate; di-trans,poly-cis-Undecaprenol; UDP-N-acetyl-alpha-D-muramoyl-L-alanyl-L-glutamate

This pathway is Peptidoglycan biosynthesis - Bordetella bronchialis.
KEGG pathway bbro00550
Class: Metabolism > Glycan biosynthesis and metabolism

Peptidoglycan is a macromolecule made of long aminosugar strands cross-linked by short peptides. It forms the cell wall in bacteria surrounding the cytoplasmic membrane. The glycan strands are typically comprised of repeating N-acetylglucosamine (GlcNAc) and N-acetylmuramic acid (MurNAc) disaccharides. Each MurNAc is linked to a peptide of three to five amino acid residues. Disaccharide subunits are first assembled on the cytoplasmic side of the bacterial membrane on a polyisoprenoid anchor (lipid I and II). Polymerization of disaccharide subunits by transglycosylases and cross-linking of glycan strands by transpeptidases occur on the other side of the membrane. Bacterial cell wall biosynthesis inhibitors form a major class of antibiotics.

Related pathways:
  D-Amino acid metabolism; Amino sugar and nucleotide sugar metabolism; Terpenoid backbone biosynthesis
